Organism: Citrus sinensis
Source: PlantRegMap
Method: promoter scan with the factor's binding motif, no further support

Genes with the motif in their promoter (196):
orange1.1g000316m.g, orange1.1g000607m.g, orange1.1g000830m.g, orange1.1g001142m.g, orange1.1g001317m.g, orange1.1g001326m.g, orange1.1g001685m.g, orange1.1g001850m.g, orange1.1g002532m.g, orange1.1g002681m.g, orange1.1g003437m.g, orange1.1g003571m.g, orange1.1g003606m.g, orange1.1g003684m.g, orange1.1g004037m.g, orange1.1g004231m.g, orange1.1g004393m.g, orange1.1g004395m.g, orange1.1g004829m.g, orange1.1g006024m.g, orange1.1g006152m.g, orange1.1g006377m.g, orange1.1g006405m.g, orange1.1g007677m.g, orange1.1g008259m.g,
orange1.1g008271m.g, orange1.1g008293m.g, orange1.1g008379m.g, orange1.1g009780m.g, orange1.1g009781m.g, orange1.1g009992m.g, orange1.1g010652m.g, orange1.1g010889m.g, orange1.1g011626m.g, orange1.1g012108m.g, orange1.1g012114m.g, orange1.1g012231m.g, orange1.1g012424m.g, orange1.1g012433m.g, orange1.1g012487m.g, orange1.1g012747m.g, orange1.1g013127m.g, orange1.1g013792m.g, orange1.1g013866m.g, orange1.1g013883m.g, orange1.1g013951m.g, orange1.1g014218m.g, orange1.1g014247m.g, orange1.1g014612m.g, orange1.1g015354m.g,
orange1.1g015435m.g, orange1.1g015516m.g, orange1.1g015658m.g, orange1.1g017143m.g, orange1.1g017170m.g, orange1.1g017306m.g, orange1.1g017518m.g, orange1.1g018499m.g, orange1.1g018651m.g, orange1.1g018797m.g, orange1.1g019167m.g, orange1.1g019661m.g, orange1.1g019668m.g, orange1.1g019820m.g, orange1.1g020921m.g, orange1.1g021090m.g, orange1.1g021459m.g, orange1.1g021901m.g, orange1.1g022008m.g, orange1.1g022328m.g, orange1.1g022442m.g, orange1.1g022464m.g, orange1.1g023266m.g, orange1.1g023770m.g, orange1.1g024541m.g,
orange1.1g024590m.g, orange1.1g025410m.g, orange1.1g025523m.g, orange1.1g025742m.g, orange1.1g026419m.g, orange1.1g026422m.g, orange1.1g026446m.g, orange1.1g026718m.g, orange1.1g027012m.g, orange1.1g027956m.g, orange1.1g028737m.g, orange1.1g028860m.g, orange1.1g028899m.g, orange1.1g029151m.g, orange1.1g030245m.g, orange1.1g030907m.g, orange1.1g030936m.g, orange1.1g031026m.g, orange1.1g032279m.g, orange1.1g032336m.g, orange1.1g032353m.g, orange1.1g032610m.g, orange1.1g033634m.g, orange1.1g033902m.g, orange1.1g034342m.g,
orange1.1g034436m.g, orange1.1g034695m.g, orange1.1g034788m.g, orange1.1g034800m.g, orange1.1g035397m.g, orange1.1g035501m.g, orange1.1g035966m.g, orange1.1g035997m.g, orange1.1g036322m.g, orange1.1g036329m.g, orange1.1g036391m.g, orange1.1g036666m.g, orange1.1g036903m.g, orange1.1g037103m.g, orange1.1g037140m.g, orange1.1g037251m.g, orange1.1g037287m.g, orange1.1g037323m.g, orange1.1g037342m.g, orange1.1g037572m.g, orange1.1g037787m.g, orange1.1g037869m.g, orange1.1g037918m.g, orange1.1g038078m.g, orange1.1g038410m.g,
orange1.1g038443m.g, orange1.1g038619m.g, orange1.1g038634m.g, orange1.1g038848m.g, orange1.1g039050m.g, orange1.1g039195m.g, orange1.1g039524m.g, orange1.1g039558m.g, orange1.1g039731m.g, orange1.1g039811m.g, orange1.1g039892m.g, orange1.1g040101m.g, orange1.1g041057m.g, orange1.1g041632m.g, orange1.1g042126m.g, orange1.1g042284m.g, orange1.1g042398m.g, orange1.1g042560m.g, orange1.1g042633m.g, orange1.1g042829m.g, orange1.1g042847m.g, orange1.1g042946m.g, orange1.1g043011m.g, orange1.1g043110m.g, orange1.1g043133m.g,
orange1.1g043315m.g, orange1.1g043418m.g, orange1.1g043436m.g, orange1.1g043681m.g, orange1.1g044012m.g, orange1.1g044064m.g, orange1.1g044721m.g, orange1.1g044843m.g, orange1.1g044847m.g, orange1.1g044977m.g, orange1.1g045250m.g, orange1.1g045358m.g, orange1.1g045392m.g, orange1.1g045508m.g, orange1.1g045916m.g, orange1.1g045943m.g, orange1.1g046036m.g, orange1.1g046039m.g, orange1.1g046222m.g, orange1.1g046229m.g, orange1.1g046233m.g, orange1.1g046246m.g, orange1.1g046381m.g, orange1.1g046462m.g, orange1.1g046543m.g,
orange1.1g046562m.g, orange1.1g046735m.g, orange1.1g046914m.g, orange1.1g046958m.g, orange1.1g047020m.g, orange1.1g047086m.g, orange1.1g047209m.g, orange1.1g047256m.g, orange1.1g047519m.g, orange1.1g047592m.g, orange1.1g047611m.g, orange1.1g047639m.g, orange1.1g047831m.g, orange1.1g048181m.g, orange1.1g048475m.g, orange1.1g048614m.g, orange1.1g048628m.g, orange1.1g048731m.g, orange1.1g048753m.g, orange1.1g048766m.g, orange1.1g048800m.g

Regulon: orange1.1g007662m.g targets
